Isoleucine, leucine, valine biosynthesis in Conexivisphaera calida NAS-02

Genome GCF_013340765.1 (Nitrososphaerota); 9 of 11 orthologous groups present.

- IlvB, Acetolactate synthase large subunit (COG0028; EC 2.2.1.6): NAS2_RS00660 (WP_174449206.1, 561 aa)
  2 pyruvate + H(+) = (2S)-2-acetolactate + CO2
- IlvH, Acetolactate synthase small subunit (COG0440; EC 2.2.1.6): NAS2_RS00665 (WP_174447872.1, 163 aa)
  2 pyruvate + H(+) = (2S)-2-acetolactate + CO2
- IlvC, Ketol-acid reductoisomerase (COG0059; EC 1.1.1.86): NAS2_RS00670 (WP_174447873.1, 328 aa)
  (1) (2R)-2,3-dihydroxy-3-methylbutanoate + NADP(+) = (2S)-2-acetolactate + NADPH + H(+). (2) (2R,3R)-2,3-dihydroxy-3-methylpentanoate + NADP(+) = (S)-2-ethyl-2-hydroxy-3-oxobutanoate + NADPH + H(+)
- IlvD, Dihydroxyacid dehydratase (COG0129; EC 4.2.1.9): NAS2_RS00655 (WP_232085534.1, 558 aa)
  (2R)-2,3-dihydroxy-3-methylbutanoate = 3-methyl-2-oxobutanoate + H2O
- LeuA, Isopropylmalate synthase (COG0119; EC 2.3.3.13): NAS2_RS00650 (WP_232085533.1, 535 aa), NAS2_RS00675 (WP_232085535.1, 523 aa), NAS2_RS01370 (WP_232085554.1, 401 aa), NAS2_RS04865 (WP_174448605.1, 412 aa)
  3-methyl-2-oxobutanoate + acetyl-CoA + H2O = (2S)-2-isopropylmalate + CoA + H(+)
- LeuC, 3-isopropylmalate dehydratase large subunit (COG0065; EC 4.2.1.33): NAS2_RS07435 (WP_232085500.1, 438 aa)
  (2R,3S)-3-isopropylmalate = (2S)-2-isopropylmalate
- LeuD, 3-isopropylmalate dehydratase small subunit (COG0066; EC 4.2.1.33): NAS2_RS07430 (WP_174449055.1, 168 aa)
  (2R,3S)-3-isopropylmalate = (2S)-2-isopropylmalate
- IlvE, Branched-chain amino acid aminotransferase (COG0115; EC 2.6.1.42): NAS2_RS07175 (WP_232085489.1, 308 aa)
  L-leucine + 2-oxoglutarate = 4-methyl-2-oxopentanoate + L-glutamate
- AspB, Alanine aminotransferase (COG0436; EC 2.6.1.2): NAS2_RS02265 (WP_174448135.1, 385 aa), NAS2_RS02340 (WP_174448148.1, 380 aa), NAS2_RS03930 (WP_174448435.1, 378 aa)
  L-alanine + 2-oxoglutarate = pyruvate + L-glutamate
Not found in this genome: IlvA (COG1171), TyrB (COG1448)
